Corynebacterium-Pseudopelargi (paromita98/RECONSTRUCTION-OF-GENOME-SCALE-METABOLIC-MODEL): benzoate biosynthesis II (CoA-independent, non-beta-oxidative)
Organism: Corynebacterium pseudopelargi
6 reactions and 6 genes.

1. 4-hydroxybenzaldehyde:NAD+ oxidoreductase, EC 1.2.1.28
   H2O + NAD + p-Hydroxybenzaldehyde ⇌ 2 H+ + NADH + 4-Hydroxybenzoate  (cytosol)
   Genes: NZ_CP033898_1_1733882_1732407 or NZ_CP033898_1_1740714_1742144
   KEGG R01293; MetaNetX MNXR105209

2. Benzaldehyde:NAD+ oxidoreductase, EC 1.2.1.29
   H2O + NAD + Benzaldehyde ⇌ 2 H+ + NADH + Benzoate  (cytosol)
   Genes: NZ_CP033898_1_149872_148388 or NZ_CP033898_1_1668525_1667101 or NZ_CP033898_1_1733882_1732407 or NZ_CP033898_1_1740702_1742135 or NZ_CP033898_1_743720_742254
   KEGG R01419, R01486; MetaNetX MNXR96365

3. p-Methylbenzaldehyde:NADP+ oxidoreductase, EC 1.2.1.28
   H2O + NADP + p-Tolualdehyde ⇌ 2 H+ + NADPH + Toluate  (cytosol)
   Genes: NZ_CP033898_1_1668525_1667101
   KEGG R05289; MetaNetX MNXR109459

4. rxn03934, EC 1.2.1.28
   H2O + NADP + o-Tolualdehyde ⇌ 2 H+ + NADPH + o-Toluate  (cytosol)
   Genes: NZ_CP033898_1_1668525_1667101
   KEGG R05663; MetaNetX MNXR109745

5. rxn03935, EC 1.2.1.28
   H2O + NADP + m-Tolualdehyde ⇌ 2 H+ + NADPH + m-toluate  (cytosol)
   Genes: NZ_CP033898_1_1668525_1667101
   KEGG R05664; MetaNetX MNXR109746

6. 3-hydroxybenzaldehyde:NAD+ oxidoreductase, EC 1.2.1.28
   H2O + NAD + 3-Hydroxybenzaldehyde ⇌ 2 H+ + NADH + 3-Hydroxybenzoate  (cytosol)
   Genes: NZ_CP033898_1_1733882_1732407 or NZ_CP033898_1_1740714_1742144
   KEGG R07667; MetaNetX MNXR111262